Pathway: Polyketide sugar unit biosynthesis - Sphingomonas koreensis
KEGG pathway skr00523
Organism: Sphingomonas koreensis (Prokaryotes > Bacteria > Alphaproteobacteria > Sphingomonas)
The steps and any description are KEGG's general ones. This genome's genes are matched to them by orthology.
Class: Metabolism > Metabolism of terpenoids and polyketides

## dTDP-L-Rha biosynthesis, Glc-1P => dTDP-L-Rha (module M00793, complete in this genome)
1. D-Glucose 1-phosphate => dTDP-glucose. dTTP + D-Glucose 1-phosphate <=> Diphosphate + dTDP-glucose (R02328, EC 2.7.7.24). Catalysed by glucose-1-phosphate thymidylyltransferase: BRX40_20960.
2. dTDP-glucose => dTDP-4-oxo-6-deoxy-D-glucose. dTDP-glucose <=> dTDP-4-oxo-6-deoxy-D-glucose + H2O (R06513, EC 4.2.1.46). Catalysed by dTDP-glucose 4,6-dehydratase: BRX40_20950.
3. dTDP-4-oxo-6-deoxy-D-glucose <=> dTDP-4-dehydro-beta-L-rhamnose (R06514, EC 5.1.3.13). Catalysed by dTDP-4-dehydrorhamnose 3,5-epimerase: BRX40_20955.
4. dTDP-4-dehydro-beta-L-rhamnose => dTDP-L-rhamnose. dTDP-L-rhamnose + NADP+ <=> dTDP-4-dehydro-beta-L-rhamnose + NADPH + H+ (R02777, EC 1.1.1.133). Catalysed by dTDP-4-dehydrorhamnose reductase: BRX40_20945.

## Modules complete in this genome
* dTDP-L-Rha biosynthesis, Glc-1P => dTDP-L-Rha (M00793)
